XMP biosynthesis via de novo pathway in Allochromatium humboldtianum

Class: Purine metabolism. Proteins placed by automatic annotation (unreviewed entries).

Sub-pathway: XMP from IMP
Step 1 of 1: IMP dehydrogenase (EC 1.1.1.205). Genes: guaB (HW932_10215, A0A850RBE6)
  IMP + NAD(+) + H2O = XMP + NADH + H(+) [RHEA:11708]
